Aminosugar metabolism in Enterococcus faecalis ERR1203921
Subsystem of AGORA2 Enterococcus faecalis ERR1203921, a genome-scale metabolic model of Enterococcus faecalis ERR1203921, version 2.01. It holds 11 reactions and 16 genes.

reaction | equation | compartment | EC | gene rule | PMID
ACGAMK: N-Acetylglucosamine Kinase | N-acetyl-D-glucosamine + ATP → N-acetyl-D-glucosamine 6-phosphate(2-) + ADP + H+ | cytosol | 2.7.1.59 | - | -
AGDC: N-Acetylglucosamine-6-Phosphate Deacetylase | N-acetyl-D-glucosamine 6-phosphate(2-) + H2O → Acetate + D-Glucosamine 6-phosphate | cytosol | 3.5.1.25 | ERR1203921.contigs.RAST.CDS.1823 or ERR1203921.contigs.RAST.CDS.1719 | -
G6PDA: Glucosamine-6-Phosphate Deaminase | D-Glucosamine 6-phosphate + H2O → D-Fructose 6-phosphate + Ammonium | cytosol | 3.5.99.6 | ERR1203921.contigs.RAST.CDS.2233 or ERR1203921.contigs.RAST.CDS.2249 | -
GF6PTA: Glutamine-Fructose-6-Phosphate Transaminase | D-Fructose 6-phosphate + L-glutamine → D-Glucosamine 6-phosphate + L-glutamate | cytosol | 2.6.1.16 | ERR1203921.contigs.RAST.CDS.2725 | -
AMANAPEr: N-acetylmannosamine 6-phosphate epimerase | N-acetyl-D-mannosamine 6-phosphate(2-) ⇌ N-acetyl-D-glucosamine 6-phosphate(2-) | cytosol | 5.1.3.9 | ERR1203921.contigs.RAST.CDS.1169 | -
UAGDP: UDP-N-Acetylglucosamine Diphosphorylase | N-Acetyl-D-glucosamine 1-phosphate + H+ + UTP → Diphosphate + UDP-N-acetyl-alpha-D-glucosamine(2-) | cytosol | 2.7.7.23 | ERR1203921.contigs.RAST.CDS.407 and ERR1203921.contigs.RAST.CDS.407 | -
UAG2E: UDP-N-acetylglucosamine 2-epimerase | UDP-N-acetyl-alpha-D-glucosamine(2-) ⇌ UDP-N-acetyl-D-mannosamine | cytosol | 5.1.3.14 | ERR1203921.contigs.RAST.CDS.428 | -
UACMAMAT: beta-1,4-N-acetylmannosaminyltransferase | UDP-N-acetyl-D-mannosamine + Undecaprenyl diphospho N-acetyl-glucosamine ⇌ N-Acetyl-beta-D-mannosaminyl-1,4-N-acetyl-D- glucosaminyldiphosphoundecaprenol + H+ + UDP | cytosol | 2.4.1.187 | - | -
UAG2EMA: UDP-N-acetyl-D-glucosamine 2-epimerase (Hydrolysis) | H2O + UDP-N-acetyl-alpha-D-glucosamine(2-) ⇌ N-acetyl-D-mannosamine + H+ + UDP | cytosol | 3.2.1.183, 5.1.3.14, 5.1.3.7 | ERR1203921.contigs.RAST.CDS.428 | -
UAG4E: UDP-N-Acetylglucosamine 4-Epimerase | UDP-N-acetyl-alpha-D-glucosamine(2-) ⇌ UDP-N-acetyl-D-galactosamine(2-) | cytosol | 5.1.3.7 | ERR1203921.contigs.RAST.CDS.1036 or ERR1203921.contigs.RAST.CDS.108 or ERR1203921.contigs.RAST.CDS.1494 or ERR1203921.contigs.RAST.CDS.2710 or ERR1203921.contigs.RAST.CDS.2570 or ERR1203921.contigs.RAST.CDS.953 | -
UAGCVT_r: UDP-N-acetylglucosamine 1-carboxyvinyltransferase (EC 2.5.1.7) | Phosphoenolpyruvate + UDP-N-acetyl-alpha-D-glucosamine(2-) ⇌ phosphate + UDP-N-acetyl-3-O-(1-carboxyvinyl)-D-glucosamine | cytosol | 2.5.1.7 | ERR1203921.contigs.RAST.CDS.1397 or ERR1203921.contigs.RAST.CDS.2406 | -

Genes: ERR1203921.contigs.RAST.CDS.1823, ERR1203921.contigs.RAST.CDS.1719, ERR1203921.contigs.RAST.CDS.1169, ERR1203921.contigs.RAST.CDS.2233, ERR1203921.contigs.RAST.CDS.2249, ERR1203921.contigs.RAST.CDS.2725, ERR1203921.contigs.RAST.CDS.428, ERR1203921.contigs.RAST.CDS.1036, ERR1203921.contigs.RAST.CDS.108, ERR1203921.contigs.RAST.CDS.1494, ERR1203921.contigs.RAST.CDS.2710, ERR1203921.contigs.RAST.CDS.2570, ERR1203921.contigs.RAST.CDS.953, ERR1203921.contigs.RAST.CDS.1397, ERR1203921.contigs.RAST.CDS.2406, ERR1203921.contigs.RAST.CDS.407